EMBL GEMs Legionella nautarum ATCC 49506: NAD Metabolism
Organism: Legionella nautarum ATCC 49506
4 reactions and 2 genes.
The model file names no subsystems; reactions are grouped by the subsystem or pathway that their identifiers have in BiGG, VMH, KEGG or MetaCyc, so a group may be only a fragment of its pathway.

reaction | equation | compartment | EC | gene rule | PMID
NADS2: Nicotinate-mononucleotide adenylyltransferase | ATP + Deamino-NAD+ + L-Glutamine + H2O → AMP + L-Glutamate + H+ + NAD+ + Diphosphate | cytosol | 6.3.5.1 | WP_058503919.1 | -
NMNHYD: Nicotinamide ribonucleotide phosphohydrolase | H2O + NMN → Phosphate + N Ribosylnicotinamide C11H15N2O5 | cytosol | 3.1.3.5 | WP_058505765.1 | -
NP1: Nucleotide phosphatase | H+ + Nicotinate + Alpha-D-Ribose 1-phosphate → Phosphate + Nicotinate D-ribonucleoside | cytosol | 2.4.2.1 | - | -
NICRNS: Nicotinate D-ribonucleotide synthase (ATP) | ATP + Nicotinate D-ribonucleoside → ADP + H+ + Nicotinate D-ribonucleotide | cytosol | 2.7.1.173 | WP_058505765.1 | -